# RNA processing > RNA homeostasis > Exosome complex > EXO9 core complex > component CSL4

Organism: Physcomitrium patens
Source: MapMan bin assignment (MapMan store resource 542)

Genes assigned to this bin (1):
- pp3c22_21010v3.1

Identifier: 16.4.2.1.8
Parent bin: RNA processing > RNA homeostasis > Exosome complex > EXO9 core complex
